AGORA2 Anaeroglobus geminatus F0357: CoA synthesis
Organism: Anaeroglobus geminatus F0357
7 reactions and 5 genes.

1. acyl-carrier protein synthase, EC 2.7.8.7
   apoprotein + Coenzyme A => acyl carrier protein + proton + adenosine 3,5-bismonophosphate(4-)  (cytosol)
   Genes: HMPREF0080_RS03950

2. Pantothenate Kinase, EC 2.7.1.33
   ATP + (R)-Pantothenate => D-4-Phosphopantothenate + ADP + proton  (cytosol)
   Genes: HMPREF0080_RS03585

3. Phosphopantothenate-Cysteine Ligase, EC 6.3.2.-, 6.3.2.5
   D-4-Phosphopantothenate + ATP + L-cysteine => N-((R)-4-Phosphopantothenoyl)-L-cysteine + AMP + proton + Diphosphate  (cytosol)
   Genes: HMPREF0080_RS03115

4. Phosphopantothenoylcysteine Decarboxylase, EC 4.1.1.36
   N-((R)-4-Phosphopantothenoyl)-L-cysteine + proton => Carbon dioxide + Pantetheine 4-phosphate  (cytosol)
   Genes: HMPREF0080_RS03115 and HMPREF0080_RS03115

5. Phosphopantetheine Adenylyltransferase (Ec 2.7.7.3)
   ATP + proton + Pantetheine 4-phosphate => Dephospho-CoA + Diphosphate  (cytosol)
   Genes: HMPREF0080_RS05690

6. Dephospho Coenzyme A Kinase, EC 2.7.1.24
   ATP + Dephospho-CoA => ADP + Coenzyme A + proton  (cytosol)
   Genes: HMPREF0080_RS07720

7. (R)-4-Phosphopantothenate:L-Cysteine Ligase Ec:6.3.2.5
   D-4-Phosphopantothenate + CTP + L-cysteine => N-((R)-4-Phosphopantothenoyl)-L-cysteine + CMP + proton + Diphosphate  (cytosol)
   Genes: HMPREF0080_RS03115